L-phenylalanine biosynthesis in Martelella mediterranea DSM 17316

Class: Amino-acid biosynthesis. Proteins placed by automatic annotation (unreviewed entries).

Sub-pathway: phenylpyruvate from prephenate
Step 1 of 1: prephenate dehydratase (EC 4.2.1.51). Genes: pheA (Mame_01489, A0A1U9YZK5)
  prephenate + H(+) = 3-phenylpyruvate + CO2 + H2O [RHEA:21648]
